Organism: Limosa lapponica baueri. Proteins placed by automatic annotation (unreviewed entries).

Other members. Genes: llap_12416 (A0A2I0TTZ4)

Pathway: phosphatidylethanolamine biosynthesis (phospholipid metabolism) in Limosa lapponica baueri.
